Menaquinone biosynthesis in Pseudoluteimonas lycopersici

Class: Quinol/quinone metabolism. Proteins placed by automatic annotation (unreviewed entries).

Sub-pathway: menaquinol from 1,4-dihydroxy-2-naphthoate
Step 2 of 2: demethylmenaquinone methyltransferase (EC 2.1.1.163); 2-methoxy-6-polyprenyl-1,4-benzoquinol methylase (EC 2.1.1.201). Genes: ubiE (FNZ56_10535, A0A516V6X2)
  a 2-demethylmenaquinol + S-adenosyl-L-methionine = a menaquinol + S-adenosyl-L-homocysteine + H(+) [RHEA:42640]
  a 2-methoxy-6-(all-trans-polyprenyl)benzene-1,4-diol + S-adenosyl-L-methionine = a 5-methoxy-2-methyl-3-(all-trans-polyprenyl)benzene-1,4-diol + S-adenosyl-L-homocysteine + H(+) [RHEA:28286]
